Organism: Salarias fasciatus. Proteins placed by automatic annotation (unreviewed entries).

Sub-pathway: GMP from XMP (L-Gln route)
Step 1 of 1: GMP synthase (glutamine-hydrolyzing) (EC 6.3.5.2). Genes: gmps (A0A672GW92)
  XMP + L-glutamine + ATP + H2O = GMP + L-glutamate + AMP + diphosphate + 2 H(+) [RHEA:11680]

Pathway: GMP biosynthesis (purine metabolism) in Salarias fasciatus.
